Organism: Nitrincola iocasae KXZD1103, genome GCF_008727795.1 (Gammaproteobacteria); 16 of 25 orthologous groups of one pathway present.

- TssA, Type VI secretion system cap component TssA/VasJ/EvfE, contains ImpA_N domain (COG3515): F5I99_RS03955 (WP_151053752.1, 364 aa)
- TssB, Type VI secretion system sheath component TssB/VipA/Hcp2 (COG3516): F5I99_RS03960 (WP_151053753.1, 174 aa)
- TssC, Type VI secretion system sheath component TssC/VipB (COG3517): F5I99_RS03965 (WP_151058949.1, 497 aa), F5I99_RS03970 (WP_151053754.1, 449 aa)
- TssD, Type VI secretion system tube protein TssD/Hcp (COG3157): F5I99_RS04010 (WP_151053762.1, 159 aa), F5I99_RS04025 (WP_151053764.1, 159 aa)
- TssE, Type VI secretion system baseplate component TssE (COG3518): F5I99_RS03980 (WP_151053756.1, 148 aa)
- TssF, Type VI secretion system baseplate component TssF/VasA (COG3519): F5I99_RS03985 (WP_151053757.1, 607 aa)
- TssG, Type VI secretion system baseplate component TssG (COG3520): F5I99_RS03990 (WP_151053758.1, 347 aa)
- TssI, Type VI secretion system spike component VgrG/TssI (COG3501): F5I99_RS04045 (WP_151053767.1, 1041 aa), F5I99_RS04070 (WP_151053772.1, 656 aa), F5I99_RS14200 (WP_151057095.1, 656 aa), F5I99_RS19760 (WP_151053765.1, 962 aa), F5I99_RS19775 (WP_151054082.1, 1041 aa)
- TssJ, Type VI secretion system outer membrane lipoprotein TssJ/VasD/EvfM/SciN (COG3521): F5I99_RS03915 (WP_191905943.1, 167 aa)
- TssK, Type VI secretion system baseplate component TssK/ImpJ/VasE (COG3522): F5I99_RS03920 (WP_151053745.1, 442 aa)
- TssL, Type VI secretion system membrane component TssL/VasF/DotU (COG3455): F5I99_RS03925 (WP_191905944.1, 423 aa)
- TssM, Type VI secretion system membrane component TssM/ImcF/VasK (COG3523): F5I99_RS03930 (WP_151053747.1, 1160 aa)
- Fha1, Type VI secretion system component, contains N-terminal FHA domain (COG3456): F5I99_RS03910 (WP_151053743.1, 454 aa)
- PAAR, Type VI secretion system tip component, contains N-terminal Pro-Ala-Ala-Arg (PAAR) domain (COG4104): F5I99_RS04065 (WP_151053771.1, 1426 aa), F5I99_RS04095 (WP_151053777.1, 88 aa), F5I99_RS05830 (WP_151054085.1, 1439 aa), F5I99_RS14170 (WP_151057083.1, 88 aa)
- TagF, Type VI secretion system regulator TagF/ImpM/SciT (COG3913): F5I99_RS03935 (WP_151053748.1, 210 aa)
- TagJ, Type VI secretion system component TagJ/ImpE (COG4455): F5I99_RS03975 (WP_191905945.1, 268 aa)
Not found in this genome: TssN (COG6047), TssO (COG6048), TagO (COG6040), Tai4 (COG6045), Tsi6 (COG6042), Tsi6 (COG6043), TsiV (COG6046), Tae4 (COG6044), VasL (COG6041)

Pathway or system: Type VI secretion system.
